Pathway: Teichoic acid biosynthesis - Candidatus Nanopelagicus hibericus
KEGG pathway nhi00552
Organism: Candidatus Nanopelagicus hibericus (Prokaryotes > Bacteria > Actinomycetota > Nanopelagicus)
Genes are placed on KEGG's reference pathway by orthology. The organism may not use every step.
Only part of this genome's gene assignments is listed here.
Class: Metabolism > Glycan biosynthesis and metabolism

Reactions
* di-trans,poly-cis-Undecaprenyl diphosphate => di-trans,poly-cis-Undecaprenyl phosphate. di-trans,poly-cis-Undecaprenyl diphosphate + H2O <=> di-trans,poly-cis-Undecaprenyl phosphate + Orthophosphate (R05627, EC 3.6.1.27). Catalysed by undecaprenyl-diphosphatase: B1s21160_03105.
* UDP-N-acetyl-D-glucosamine + di-trans,poly-cis-Undecaprenyl phosphate => N-Acetyl-alpha-D-glucosaminyl-diphospho-ditrans,octacis-undecaprenol. UDP-N-acetyl-D-glucosamine + di-trans,poly-cis-Undecaprenyl phosphate <=> N-Acetyl-alpha-D-glucosaminyl-diphospho-ditrans,octacis-undecaprenol + UMP (R12859, EC 2.7.8.33). Catalysed by UDP-GlcNAc:undecaprenyl-phosphate/decaprenyl-phosphate GlcNAc-1-phosphate transferase: B1s21160_04885.
